EMBL GEMs Jonesia quinghaiensis DSM 15701: Reactions with no subsystem
Organism: Jonesia quinghaiensis DSM 15701
15 reactions and 9 genes.

- Arsenate + Reduced thioredoxin -> Arsenite + H2O + Oxidized thioredoxin in the cytosol. Arsenate reductase (thioredoxin) (EC 1.20.4.4), encoded by WP_029069133.1.
- Reduced FMN + NADP+ -> FMN + H+ + NADPH in the cytosol. NAD(P)H-flavin oxidoreductase (EC 1.5.1.39), encoded by WP_051196424.1.
- (S)-2-Acetolactate + H+ + NADPH -> (R)-2,3-Dihydroxy-3-methylbutanoate + NADP+ in the cytosol. Acetohydroxy acid isomeroreductase (EC 1.1.1.86), encoded by WP_029069373.1.
- 3-Oxohexanoyl-CoA + CoA -> Acetyl-CoA + Butanoyl-CoA in the cytosol. 3-ketoacyl-CoA thiolase (EC 2.3.1.9), encoded by WP_029069457.1 or WP_029069766.1.
- 3-Oxooctanoyl-CoA + CoA -> Acetyl-CoA + Hexanoyl-CoA (n-C6:0CoA) in the cytosol. 3-ketoacyl-CoA thiolase (EC 2.3.1.9), encoded by WP_029069457.1 or WP_029069766.1.
- 3-Oxodecanoyl-CoA + CoA -> Acetyl-CoA + Octanoyl-CoA (n-C8:0CoA) in the cytosol. 3-ketoacyl-CoA thiolase (EC 2.3.1.9), encoded by WP_029069457.1 or WP_029069766.1.
- 3-Oxododecanoyl-CoA + CoA -> Acetyl-CoA + Decanoyl-CoA (n-C10:0CoA) in the cytosol. 3-ketoacyl-CoA thiolase (EC 2.3.1.9), encoded by WP_029069457.1 or WP_029069766.1.
- 3-Oxotetradecanoyl-CoA + CoA -> Acetyl-CoA + Dodecanoyl-CoA (n-C12:0CoA) in the cytosol. 3-ketoacyl-CoA thiolase (EC 2.3.1.9), encoded by WP_029069457.1 or WP_029069766.1.
- 3-Oxohexadecanoyl-CoA + CoA -> Acetyl-CoA + Tetradecanoyl-CoA (n-C14:0CoA) in the cytosol. 3-ketoacyl-CoA thiolase (EC 2.3.1.9), encoded by WP_029069457.1 or WP_029069766.1.
- Nicotinate D-ribonucleotide + Diphosphate <-> H+ + Nicotinate + 5-Phospho-alpha-D-ribose 1-diphosphate in the cytosol. Nicotinate phosphoribosyltransferase, encoded by WP_029068693.1.
- 3-Phospho-D-glycerate <-> D-Glycerate 2-phosphate in the cytosol. Phosphoglycerate mutase (EC 5.4.2.12), encoded by WP_051196786.1.
- D-Glucose 6-phosphate + H2O -> D-Glucose + Phosphate in the cytosol. PPGKr (EC 3.1.3.9), encoded by WP_035834064.1.
- H2O + L Cystathionine -> 2-Oxobutanoate + L-Cysteine + Ammonium in the cytosol. Cystathionine g lyase, encoded by WP_051197011.1.
- L-Cysteine + O-Succinyl-L-homoserine -> H+ + Succinate + L Cystathionine in the cytosol. O succinylhomoserine lyase  L cysteine, no gene assigned.
- 0.000215957 10-Formyltetrahydrofolate + 0.497466 L-Alanine + 0.000215957 S-Adenosyl-L-methionine + 0.286451 L-Arginine + 0.233442 L-Asparagine + 0.233442 L-Aspartate + 52.4155 ATP + 0.00504062 Calcium + 0.00504062 Chloride + 0.000557809 CoA + 9.68419e-05 Co2+ + 0.129292 CTP + 0.000686609 Cu2+ + 0.0886878 L-Cysteine + 0.0253397 DATP + 0.0261638 DCTP + 0.0261638 DGTP + 0.0253397 DTTP + 0.000215957 FAD + 0.00650293 Fe2+ + 0.00756142 Fe3+ + 0.254849 L-Glutamine + 0.254849 L-Glutamate + 0.59329 Glycine + 0.208303 GTP + 47.0666 H2O + 0.0917461 L-Histidine + 0.281354 L-Isoleucine + 0.189029 Potassium + 0.436303 L-Leucine + 0.332324 L-Lysine + 0.148832 L-Methionine + 0.00840103 Magnesium + 0.000215957 5,10-Methylenetetrahydrofolate + 0.000669178 Mn2+ + 9.68419e-05 Menaquinol 8 + 0.00177318 NAD+ + 0.000432883 NADP+ + 0.179414 L-Phenylalanine + 0.214074 L-Proline + 0.000215957 Pyridoxal 5'-phosphate + 0.000215957 Riboflavin + 0.208977 L-Serine + 0.004201 Sulfate + 0.000215957 5,6,7,8-Tetrahydrofolate + 0.000215957 Thiamine diphosphate + 0.245675 L-Threonine + 0.0550478 L-Tryptophan + 0.133541 L-Tyrosine + 0.0968419 Undecaprenyl-diphospho-N-acetylmuramoyl-(N-acetylglucosamine)-L-ala-D-glu-meso-2,6-diaminopimeloyl-D-ala-D-ala + 0.139553 UTP + 0.409798 L-Valine + 0.000330231 Zinc -> 52.2462 ADP + 52.2462 H+ + 52.242 Phosphate + 0.749462 Diphosphate in the cytosol. Biomass reaction, no gene assigned.

Genes: WP_029069133.1, WP_051197011.1, WP_051196424.1, WP_029069373.1, WP_029069457.1, WP_029069766.1, WP_029068693.1, WP_051196786.1, WP_035834064.1